Ubiquinone and other terpenoid-quinone biosynthesis in Pyrobaculum aerophilum (strain ATCC 51768 / IM2 / DSM 7523 / JCM 9630 / NBRC 100827)
Subsystem of Path2Models BMID000000141600, a genome-scale metabolic model of Pyrobaculum aerophilum (strain ATCC 51768 / IM2 / DSM 7523 / JCM 9630 / NBRC 100827). It holds 9 reactions and 10 genes.
The model assigns no subsystems; reactions are grouped by the KEGG pathway of their KEGG reaction, so a group may be only a fragment of its pathway. Arrows are two-way because the pipeline did not curate directions.

1. 4-hydroxy-3-polyprenylbenzoate carboxy-lyase, EC 4.1.1.-
   H(+) + 4-Hydroxy-3-polyprenylbenzoate <=> CO(2) + 2-Polyprenylphenol  (intracellular)
   Genes: PAE_RS04825 or PAE_RS06055

2. 3-octaprenyl-4-hydroxybenzoate carboxy-lyase, EC 4.1.1.-
   H(+) + 4-hydroxy-3-octaprenylbenzoate <=> CO(2) + 2-octaprenylphenol  (intracellular)
   Genes: PAE_RS04825 or PAE_RS06055

3. R06859, EC 2.1.1.163
   H(+) + Phylloquinone + S-adenosyl-L-homocysteine <=> S-adenosyl-L-methionine + demethylphylloquinone  (intracellular)
   Genes: PAE_RS07780

4. S-adenosyl-L-methione:demethylmenaquinone methyltransferase, EC 2.1.1.163
   H(+) + S-adenosyl-L-homocysteine + Menaquinone <=> S-adenosyl-L-methionine + 2-Demethylmenaquinone  (intracellular)
   Genes: PAE_RS07780

5. R08774, EC 2.1.1.201
   S-adenosyl-L-homocysteine + 2-Polyprenyl-3-methyl-6-methoxy-1,4-benzoquinone <=> S-adenosyl-L-methionine + 2-Polyprenyl-6-methoxy-1,4-benzoquinone  (intracellular)
   Genes: PAE_RS07780

6. methyltransferase, EC 2.1.1.163, 2.1.1.201
   H(+) + S-adenosyl-L-homocysteine + 2-Octaprenyl-3-methyl-6-methoxy-1,4-benzoquinone <=> S-adenosyl-L-methionine + 6-methoxy-2-octaprenyl-1,4-benzoquinone  (intracellular)
   Genes: PAE_RS07780

7. L-tyrosine:2-oxoglutarate aminotransferase, EC 2.6.1.1, 2.6.1.5, 2.6.1.57, 2.6.1.9
   2-oxoglutarate + L-tyrosine zwitterion <=> 3-(4-hydroxyphenyl)pyruvate + L-glutamate  (intracellular)
   Genes: PAE_RS06410 or PAE_RS07470 or PAE_RS01200 or PAE_RS02965 or PAE_RS03140

8. Polyisopentenylpyrolinate:4-hydroxybenzoate nonaprenyltransferase, EC 2.5.1.-, 2.5.1.39
   H(+) + diphosphate(3-) + 4-Hydroxy-3-polyprenylbenzoate <=> 4-hydroxybenzoate + all-trans-Polyprenyl diphosphate  (intracellular)
   Genes: PAE_RS05850 or PAE_RS07905

9. all-trans-octaprenyl-diphosphate:4-hydroxybenzoate 3-octaprenyltransferase, EC 2.5.1.-, 2.5.1.39
   4-hydroxybenzoate + all-trans-Octaprenyl diphosphate <=> diphosphate(3-) + 4-hydroxy-3-octaprenylbenzoate  (intracellular)
   Genes: PAE_RS05850 or PAE_RS07905